Organism: Fructilactobacillus lindneri DSM 20690 = JCM 11027. Proteins placed by automatic annotation (unreviewed entries).

Sub-pathway: (S)-tetrahydrodipicolinate from L-aspartate
Step 1 of 4: aspartate kinase (EC 2.7.2.4). Genes: IV52_GL001170 (A0A0R2JMH0)
  L-aspartate + ATP = 4-phospho-L-aspartate + ADP [RHEA:23776]
Step 2 of 4: aspartate-semialdehyde dehydrogenase (EC 1.2.1.11). Genes: asd (IV52_GL001176, A0A0R2JRA7)
  L-aspartate 4-semialdehyde + phosphate + NADP(+) = 4-phospho-L-aspartate + NADPH + H(+) [RHEA:24284]
Step 3 of 4: 4-hydroxy-tetrahydrodipicolinate synthase (EC 4.3.3.7). Genes: dapA (IV52_GL001174, A0A0R2JVN6)
  L-aspartate 4-semialdehyde + pyruvate = (2S,4S)-4-hydroxy-2,3,4,5-tetrahydrodipicolinate + H2O + H(+) [RHEA:34171]
Step 4 of 4: 4-hydroxy-tetrahydrodipicolinate reductase (EC 1.17.1.8). Genes: dapB (IV52_GL001175, A0A0R2JSN8)
  (S)-2,3,4,5-tetrahydrodipicolinate + NADP(+) + H2O = (2S,4S)-4-hydroxy-2,3,4,5-tetrahydrodipicolinate + NADPH + H(+) [RHEA:35331]
  (S)-2,3,4,5-tetrahydrodipicolinate + NAD(+) + H2O = (2S,4S)-4-hydroxy-2,3,4,5-tetrahydrodipicolinate + NADH + H(+) [RHEA:35323]

Sub-pathway: LL-2,6-diaminopimelate from (S)-tetrahydrodipicolinate (acetylase route)
Step 1 of 3: tetrahydrodipicolinate N-acetyltransferase (EC 2.3.1.89). Genes: dapH (IV52_GL001172, A0A0R2JMN9)
  (S)-2,3,4,5-tetrahydrodipicolinate + acetyl-CoA + H2O = L-2-acetamido-6-oxoheptanedioate + CoA [RHEA:13085]
Step 3 of 3: N-acetyldiaminopimelate deacetylase (EC 3.5.1.47). Genes: IV52_GL001173 (A0A0R2JMI5)
  N-acetyl-(2S,6S)-2,6-diaminopimelate + H2O = (2S,6S)-2,6-diaminopimelate + acetate [RHEA:20405]

Sub-pathway: LL-2,6-diaminopimelate from (S)-tetrahydrodipicolinate (succinylase route)
Step 3 of 3: succinyl-diaminopimelate desuccinylase (EC 3.5.1.18). Genes: IV52_GL000300 (A0A0R2JP64), IV52_GL000654 (A0A0R2JQ50)
  N-succinyl-(2S,6S)-2,6-diaminopimelate + H2O = (2S,6S)-2,6-diaminopimelate + succinate [RHEA:22608]

Sub-pathway: DL-2,6-diaminopimelate from LL-2,6-diaminopimelate
Step 1 of 1: diaminopimelate epimerase (EC 5.1.1.7). Genes: dapF (IV52_GL001169, A0A0R2JMH1)
  (2S,6S)-2,6-diaminopimelate = meso-2,6-diaminopimelate [RHEA:15393]

Sub-pathway: L-lysine from DL-2,6-diaminopimelate
Step 1 of 1: diaminopimelate decarboxylase (EC 4.1.1.20). Genes: lysA (IV52_GL001171, A0A0R2JMN0)
  meso-2,6-diaminopimelate + H(+) = L-lysine + CO2 [RHEA:15101]

Pathway: L-lysine biosynthesis via DAP pathway (amino-acid biosynthesis) in Fructilactobacillus lindneri DSM 20690 = JCM 11027.
